One subsystem of Path2Models BMID000000141763, a genome-scale metabolic model of Leishmania major strain Friedlin: 12 reactions and 21 genes.
The model assigns no subsystems; reactions are grouped by the KEGG pathway of their KEGG reaction, so a group may be only a fragment of its pathway. Arrows are two-way because the pipeline did not curate directions.

reaction | equation | compartment | EC | gene rule | PMID
Sucrose 6-phosphate fructohydrolase | H2O + Sucrose 6-phosphate <=> beta-D-fructofuranose + alpha-D-glucose 6-phosphate(2-) | intracellular | 3.2.1.26, 3.2.1.- | LMJF_23_0870 or LMJF_23_0880 | -
alpha-D-Glucose 6-phosphate ketol-isomerase | beta-D-fructofuranose 6-phosphate(2-) <=> alpha-D-glucose 6-phosphate(2-) | intracellular | 5.3.1.9 | PGI [LMJF_12_0530] or MetaCyc_G3IU_7025_MONOMER | -
alpha-D-Glucose 1-phosphate 1,6-phosphomutase | alpha-D-glucose 6-phosphate(2-) <=> alpha-D-glucose 1-phosphate(2-) | intracellular | 5.4.2.10, 5.4.2.2, 5.4.2.5, 5.4.2.6, 5.4.2.8 | LMJF_21_0640 or LMJF_34_3780 or MetaCyc_G3IU_5514_MONOMER | -
UTP:alpha-D-glucose-1-phosphate uridylyltransferase | H(+) + diphosphate(3-) + UDP-D-glucose(2-) <=> H(+) + UTP (3-) + alpha-D-glucose 1-phosphate(2-) | intracellular | 2.7.7.9 | LMJF_18_0990 or MetaCyc_G3IU_6013_MONOMER | -
ATP:alpha-D-glucose 6-phosphotransferase | H(+) + alpha-D-glucose 6-phosphate(2-) + ADP <=> ATP + alpha-D-glucose | intracellular | 2.7.1.1, 2.7.1.2 | LMJF_36_2320 or LMJF_21_0240 or LMJF_21_0250 or MetaCyc_G3IU_5554_MONOMER or MetaCyc_G3IU_5553_MONOMER | -
sucrose alpha-glucohydrolase | sucrose + H2O <=> beta-D-fructofuranose + alpha-D-glucose | intracellular | 3.2.1.20, 3.2.1.21, 3.2.1.22, 3.2.1.26, 3.2.1.48 | LMJF_23_0870 or LMJF_23_0880 or MetaCyc_G3IU_1214_MONOMER or MetaCyc_G3IU_5077_MONOMER or MetaCyc_G3IU_5076_MONOMER or MetaCyc_G3IU_8167_MONOMER or MetaCyc_G3IU_8166_MONOMER | -
alpha-D-Glucose 6-phosphate phosphohydrolase | H2O + alpha-D-glucose 6-phosphate(2-) <=> phosphate + alpha-D-glucose | intracellular | 3.1.3.9 | LMJF_21_0240 or LMJF_21_0250 or LMJF_36_2320 | -
ATP:D-fructose 6-phosphotransferase | H(+) + ADP + beta-D-fructofuranose 6-phosphate(2-) <=> beta-D-fructofuranose + ATP | intracellular | 2.7.1.1, 2.7.1.4 | LMJF_21_0240 or LMJF_21_0250 or MetaCyc_G3IU_5553_MONOMER or MetaCyc_G3IU_5554_MONOMER | -
UDP-glucose:D-fructose 2-alpha-D-glucosyltransferase | H(+) + sucrose + UDP <=> beta-D-fructofuranose + UDP-D-glucose(2-) | intracellular | 2.4.1.13 | - | -
UDP-glucose:D-fructose-6-phosphate 2-alpha-D-glucosyltransferase | H(+) + sucrose 6(F)-phosphate(2-) + UDP <=> UDP-D-glucose(2-) + beta-D-fructofuranose 6-phosphate(2-) | intracellular | 2.4.1.14 | MetaCyc_G3IU_6349_MONOMER | -
alpha,alpha-trehalose glucohydrolase | alpha,alpha-trehalose + H2O <=> 2 D-glucopyranose | intracellular | 3.2.1.28 | LMJF_36_5240 | -
sucrose-6F-phosphate phosphohydrolase | sucrose + phosphate <=> sucrose 6(F)-phosphate(2-) + H2O | intracellular | 3.1.3.24 | - | -

Genes: PGI, MetaCyc_G3IU_7025_MONOMER, LMJF_21_0640, LMJF_34_3780, MetaCyc_G3IU_5514_MONOMER, LMJF_36_2320, LMJF_21_0240, LMJF_21_0250, MetaCyc_G3IU_5554_MONOMER, MetaCyc_G3IU_5553_MONOMER, LMJF_18_0990, MetaCyc_G3IU_6013_MONOMER, LMJF_23_0870, LMJF_23_0880, MetaCyc_G3IU_1214_MONOMER, MetaCyc_G3IU_5077_MONOMER, MetaCyc_G3IU_5076_MONOMER, MetaCyc_G3IU_8167_MONOMER, MetaCyc_G3IU_8166_MONOMER, LMJF_36_5240, MetaCyc_G3IU_6349_MONOMER

Subsystem: Starch and sucrose metabolism